Pathway: Fructose and mannose metabolism - Bulleidia sp. zg-1006
KEGG pathway bull00051
Organism: Bulleidia sp. zg-1006 (Prokaryotes > Bacteria > other Bacillota > Bulleidia)
The steps and any description are KEGG's general ones. This genome's genes are matched to them by orthology.
Class: Metabolism > Carbohydrate metabolism

[Reactions]
* D-Fructose 6-phosphate => D-Fructose 1,6-bisphosphate. ATP + D-Fructose 6-phosphate <=> ADP + D-Fructose 1,6-bisphosphate (R00756, EC 2.7.1.11). Catalysed by 6-phosphofructokinase 1: pfkA (JOS54_02325).
* D-Fructose 6-phosphate <=> D-Fructose 1,6-bisphosphate. Diphosphate + D-Fructose 6-phosphate <=> Orthophosphate + D-Fructose 1,6-bisphosphate (R00764, EC 2.7.1.90). Catalysed by diphosphate-dependent phosphofructokinase: JOS54_00440.
* D-Fructose 1,6-bisphosphate <=> D-Glyceraldehyde 3-phosphate. D-Fructose 1,6-bisphosphate <=> Glycerone phosphate + D-Glyceraldehyde 3-phosphate (R01068, EC 4.1.2.13). Catalysed by fructose-bisphosphate aldolase, class I: JOS54_02765; fructose-bisphosphate aldolase, class II: fba (JOS54_01365).
* D-Glyceraldehyde 3-phosphate <=> Glycerone phosphate (R01015, EC 5.3.1.1). Catalysed by triosephosphate isomerase (TIM): JOS54_00860.
* D-Fructose 1-phosphate <=> Glycerone phosphate + D-Glyceraldehyde (R02568, EC 4.1.2.13). Catalysed by fructose-bisphosphate aldolase, class I: JOS54_02765; fructose-bisphosphate aldolase, class II: fba.
* D-Fructose 1-phosphate => D-Fructose 1,6-bisphosphate. ATP + D-Fructose 1-phosphate <=> ADP + D-Fructose 1,6-bisphosphate (R13203, EC 2.7.1.56). Catalysed by 1-phosphofructokinase: JOS54_06345.
* D-Fructose => D-Fructose 1-phosphate. Protein N(pi)-phospho-L-histidine + D-Fructose <=> Protein histidine + D-Fructose 1-phosphate (R03232, EC 2.7.1.202). Catalysed by fructose PTS system EIIA component: JOS54_00750; fructose PTS system EIIBC or EIIC component: JOS54_00740.
* D-Allose 6-phosphate <=> D-Allulose 6-phosphate (R09030, EC 5.3.1.6). Catalysed by ribose 5-phosphate isomerase B: rpiB (JOS54_00915).
